Membrane Lipid Metabolism in Hirschia maritima DSM 19733
Subsystem of EMBL GEMs Hirschia maritima DSM 19733, a genome-scale metabolic model of Hirschia maritima DSM 19733. It holds 56 reactions and 34 genes.
The model file names no subsystems; reactions are grouped by the subsystem or pathway that their identifiers have in BiGG, VMH, KEGG or MetaCyc, so a group may be only a fragment of its pathway.

reaction | equation | compartment | EC | gene rule | PMID
ACOAD1f: Acyl-CoA dehydrogenase (butanoyl-CoA) | Butanoyl-CoA + Flavin adenine dinucleotide oxidized <-> Crotonoyl-CoA + Flavin adenine dinucleotide reduced | cytosol | 1.3.99.3 | WP_018995509.1 or WP_018995510.1 or WP_018998073.1 or WP_026296561.1 or WP_033404793.1 | -
ECOAH1: 3-hydroxyacyl-CoA dehydratase (3-hydroxybutanoyl-CoA) | (S)-3-Hydroxybutanoyl-CoA <-> Crotonoyl-CoA + H2O | cytosol | 4.2.1.55 | WP_018995481.1 or WP_018995518.1 or WP_018995549.1 or WP_018996413.1 or WP_018996785.1 | -
ACOAD2f: Acyl-CoA dehydrogenase (hexanoyl-CoA) | Flavin adenine dinucleotide oxidized + Hexanoyl-CoA (n-C6:0CoA) <-> Flavin adenine dinucleotide reduced + Trans-Hex-2-enoyl-CoA | cytosol | 1.3.99.3 | WP_018995509.1 or WP_018995510.1 or WP_018998073.1 or WP_026296561.1 or WP_033404793.1 | -
ECOAH2: 3-hydroxyacyl-CoA dehydratase (3-hydroxyhexanoyl-CoA) | (S)-3-Hydroxyhexanoyl-CoA <-> H2O + Trans-Hex-2-enoyl-CoA | cytosol | 4.2.1.74 | WP_018995481.1 or WP_018995518.1 or WP_018995549.1 or WP_018996413.1 or WP_018996785.1 | -
ACOAD3f: Acyl-CoA dehydrogenase (octanoyl-CoA) | Flavin adenine dinucleotide oxidized + Octanoyl-CoA (n-C8:0CoA) <-> Flavin adenine dinucleotide reduced + Trans-Oct-2-enoyl-CoA | cytosol | 1.3.99.3 | WP_018995509.1 or WP_018995510.1 or WP_018998073.1 or WP_026296561.1 or WP_033404793.1 | -
ECOAH3: 3-hydroxyacyl-CoA dehydratase (3-hydroxyoctanoyl-CoA) | (S)-3-Hydroxyoctanoyl-CoA <-> H2O + Trans-Oct-2-enoyl-CoA | cytosol | 4.2.1.74 | WP_018995481.1 or WP_018995518.1 or WP_018995549.1 or WP_018996413.1 or WP_018996785.1 | -
ACOAD5f: Acyl-CoA dehydrogenase (dodecanoyl-CoA) | Dodecanoyl-CoA (n-C12:0CoA) + Flavin adenine dinucleotide oxidized -> Trans-Dodec-2-enoyl-CoA + Flavin adenine dinucleotide reduced | cytosol | 1.3.99.3 | WP_018995509.1 or WP_018995510.1 or WP_018998073.1 or WP_026296561.1 or WP_033404793.1 | -
ECOAH5: 3-hydroxyacyl-CoA dehydratase (3-hydroxydodecanoyl-CoA) | (S)-3-Hydroxydodecanoyl-CoA <-> Trans-Dodec-2-enoyl-CoA + H2O | cytosol | 4.2.1.74 | WP_018995481.1 or WP_018995518.1 or WP_018995549.1 or WP_018996413.1 or WP_018996785.1 | -
ACOAD6f: Acyl-CoA dehydrogenase (tetradecanoyl-CoA) | Flavin adenine dinucleotide oxidized + Tetradecanoyl-CoA (n-C14:0CoA) <-> Flavin adenine dinucleotide reduced + Trans-Tetradec-2-enoyl-CoA | cytosol | 1.3.99.3 | WP_018995509.1 or WP_018995510.1 or WP_018998073.1 or WP_026296561.1 or WP_033404793.1 | -
CTECOAI6: 3-cis-2-trans-enoyl-CoA isomerase | Tetradecenoyl-CoA (n-C14:1CoA) <-> Trans-Tetradec-2-enoyl-CoA | cytosol | 5.3.3.8 | WP_018995481.1 or WP_018995495.1 or WP_018995518.1 or WP_018995549.1 or WP_018996785.1 | -
ECOAH6: 3-hydroxyacyl-CoA dehydratase (3-hydroxytetradecanoyl-CoA) | (S)-3-Hydroxytetradecanoyl-CoA <-> H2O + Trans-Tetradec-2-enoyl-CoA | cytosol | 4.2.1.74 | WP_018995481.1 or WP_018995518.1 or WP_018995549.1 or WP_018996413.1 or WP_018996785.1 | -
ACOAD8f: Acyl-CoA dehydrogenase (octadecanoyl-CoA) | Flavin adenine dinucleotide oxidized + Stearoyl-CoA (n-C18:0CoA) <-> Flavin adenine dinucleotide reduced + Trans-Octadec-2-enoyl-CoA | cytosol | - | WP_018995509.1 or WP_018995510.1 or WP_018998073.1 or WP_026296561.1 or WP_033404793.1 | -
CTECOAI8: 3-cis-2-trans-enoyl-CoA isomerase | Octadecenoyl-CoA (n-C18:1CoA) <-> Trans-Octadec-2-enoyl-CoA | cytosol | 5.3.3.8 | WP_018995481.1 or WP_018995495.1 or WP_018995518.1 or WP_018995549.1 or WP_018996785.1 | -
ECOAH8: 3-hydroxyacyl-CoA dehydratase (3-hydroxyoctadecanoyl-CoA) | (S)-3-Hydroxyoctadecanoyl-CoA <-> H2O + Trans-Octadec-2-enoyl-CoA | cytosol | 4.2.1.134 | WP_018995481.1 or WP_018995518.1 or WP_018995549.1 or WP_018996785.1 | -
CTECOAI7: 3-cis-2-trans-enoyl-CoA isomerase | Hexadecenoyl-CoA (n-C16:1CoA) <-> Trans-Hexadec-2-enoyl-CoA | cytosol | 5.3.3.8 | WP_018995481.1 or WP_018995495.1 or WP_018995518.1 or WP_018995549.1 or WP_018996785.1 | -
ACOAD7f: Acyl-CoA dehydrogenase (hexadecanoyl-CoA) | Flavin adenine dinucleotide oxidized + Palmitoyl-CoA (n-C16:0CoA) <-> Flavin adenine dinucleotide reduced + Trans-Hexadec-2-enoyl-CoA | cytosol | 1.3.99.3 | WP_018995509.1 or WP_018995510.1 or WP_018998073.1 or WP_026296561.1 or WP_033404793.1 | -
ECOAH7: 3-hydroxyacyl-CoA dehydratase (3-hydroxyhexadecanoyl-CoA) | (S)-3-Hydroxyhexadecanoyl-CoA <-> H2O + Trans-Hexadec-2-enoyl-CoA | cytosol | 4.2.1.74 | WP_018995481.1 or WP_018995518.1 or WP_018995549.1 or WP_018996413.1 or WP_018996785.1 | -
ACACT1r: Acetyl-CoA C-acetyltransferase | 2 Acetyl-CoA <-> Acetoacetyl-CoA + Coenzyme A | cytosol | 2.3.1.9 | WP_018995513.1 or WP_018996298.1 or WP_018998074.1 | -
HACD1: 3-hydroxyacyl-CoA dehydrogenase (acetoacetyl-CoA) | Acetoacetyl-CoA + H+ + Nicotinamide adenine dinucleotide - reduced <-> (S)-3-Hydroxybutanoyl-CoA + Nicotinamide adenine dinucleotide | cytosol | 1.1.1.35 | WP_018997068.1 | -
HACD1i: 3-hydroxyacyl-CoA dehydrogenase (acetoacetyl-CoA) | (S)-3-Hydroxybutanoyl-CoA + Nicotinamide adenine dinucleotide -> Acetoacetyl-CoA + H+ + Nicotinamide adenine dinucleotide - reduced | cytosol | 1.1.1.35 | WP_018995495.1 or WP_018996411.1 | -
KAT1: 3-ketoacyl-CoA thiolase | Acetoacetyl-CoA + Coenzyme A -> 2 Acetyl-CoA | cytosol | 2.3.1.9 | WP_018995836.1 | -
ACACT2r: Acetyl-CoA C-acyltransferase (butanoyl-CoA) (r) | Acetyl-CoA + Butanoyl-CoA <-> 3-Oxohexanoyl-CoA + Coenzyme A | cytosol | 2.3.1.9 | WP_018998074.1 | -
HACD2: 3-hydroxyacyl-CoA dehydrogenase (3-oxohexanoyl-CoA) | 3-Oxohexanoyl-CoA + H+ + Nicotinamide adenine dinucleotide - reduced <-> (S)-3-Hydroxyhexanoyl-CoA + Nicotinamide adenine dinucleotide | cytosol | 1.1.1.35 | WP_018997068.1 | -
HACD2i: 3-hydroxyacyl-CoA dehydrogenase (3-oxohexanoyl-CoA) | (S)-3-Hydroxyhexanoyl-CoA + Nicotinamide adenine dinucleotide -> 3-Oxohexanoyl-CoA + H+ + Nicotinamide adenine dinucleotide - reduced | cytosol | 1.1.1.35 | WP_018995495.1 or WP_018996411.1 | -
ACACT3r: Acetyl-CoA C-acyltransferase (hexanoyl-CoA) (r) | Acetyl-CoA + Hexanoyl-CoA (n-C6:0CoA) <-> 3-Oxooctanoyl-CoA + Coenzyme A | cytosol | 2.3.1.9 | WP_018998074.1 | -
HACD3: 3-hydroxyacyl-CoA dehydrogenase (3-oxooctanoyl-CoA) | 3-Oxooctanoyl-CoA + H+ + Nicotinamide adenine dinucleotide - reduced <-> (S)-3-Hydroxyoctanoyl-CoA + Nicotinamide adenine dinucleotide | cytosol | 1.1.1.35 | WP_018997068.1 | -
HACD3i: 3-hydroxyacyl-CoA dehydrogenase (3-oxooctanoyl-CoA) | (S)-3-Hydroxyoctanoyl-CoA + Nicotinamide adenine dinucleotide -> 3-Oxooctanoyl-CoA + H+ + Nicotinamide adenine dinucleotide - reduced | cytosol | 1.1.1.35 | WP_018995495.1 or WP_018996411.1 | -
ACACT4r: Acetyl-CoA C-acyltransferase (octanoyl-CoA) (r) | Acetyl-CoA + Octanoyl-CoA (n-C8:0CoA) <-> 3-Oxodecanoyl-CoA + Coenzyme A | cytosol | 2.3.1.9 | WP_018998074.1 | -
HACD4: 3-hydroxyacyl-CoA dehydrogenase (3-oxodecanoyl-CoA) | 3-Oxodecanoyl-CoA + H+ + Nicotinamide adenine dinucleotide - reduced <-> (S)-3-Hydroxydecanoyl-CoA + Nicotinamide adenine dinucleotide | cytosol | 1.1.1.35 | WP_018997068.1 | -
ECOAH4: 3-hydroxyacyl-CoA dehydratase (3-hydroxydecanoyl-CoA) | (S)-3-Hydroxydecanoyl-CoA <-> Trans-Dec-2-enoyl-CoA + H2O | cytosol | 4.2.1.74 | WP_018995481.1 or WP_018995518.1 or WP_018995549.1 or WP_018996413.1 or WP_018996785.1 | -
ACOAD4f: Acyl-CoA dehydrogenase (decanoyl-CoA) | Decanoyl-CoA (n-C10:0CoA) + Flavin adenine dinucleotide oxidized <-> Trans-Dec-2-enoyl-CoA + Flavin adenine dinucleotide reduced | cytosol | 1.3.99.3 | WP_018995509.1 or WP_018995510.1 or WP_018998073.1 or WP_026296561.1 or WP_033404793.1 | -
HACD4i: 3-hydroxyacyl-CoA dehydrogenase (3-oxodecanoyl-CoA) | (S)-3-Hydroxydecanoyl-CoA + Nicotinamide adenine dinucleotide -> 3-Oxodecanoyl-CoA + H+ + Nicotinamide adenine dinucleotide - reduced | cytosol | 1.1.1.35 | WP_018995495.1 or WP_018996411.1 | -
ACACT6r: Acetyl-CoA C-acyltransferase (dodecanoyl-CoA) (r) | Acetyl-CoA + Dodecanoyl-CoA (n-C12:0CoA) <-> 3-Oxotetradecanoyl-CoA + Coenzyme A | cytosol | 2.3.1.9 | WP_018998074.1 | -
HACD6: 3-hydroxyacyl-CoA dehydrogenase (3-oxotetradecanoyl-CoA) | 3-Oxotetradecanoyl-CoA + H+ + Nicotinamide adenine dinucleotide - reduced <-> (S)-3-Hydroxytetradecanoyl-CoA + Nicotinamide adenine dinucleotide | cytosol | 1.1.1.35 | WP_018997068.1 | -
HACD6i: 3-hydroxyacyl-CoA dehydrogenase (3-oxotetradecanoyl-CoA) | (S)-3-Hydroxytetradecanoyl-CoA + Nicotinamide adenine dinucleotide -> 3-Oxotetradecanoyl-CoA + H+ + Nicotinamide adenine dinucleotide - reduced | cytosol | 1.1.1.35 | WP_018995495.1 or WP_018996411.1 | -
ACACT7r: Acetyl-CoA C-acyltransferase (tetradecanoyl-CoA) (r) | Acetyl-CoA + Tetradecanoyl-CoA (n-C14:0CoA) <-> 3-Oxohexadecanoyl-CoA + Coenzyme A | cytosol | 2.3.1.9 | WP_018998074.1 | -
HACD7: 3-hydroxyacyl-CoA dehydrogenase (3-oxohexadecanoyl-CoA) | 3-Oxohexadecanoyl-CoA + H+ + Nicotinamide adenine dinucleotide - reduced <-> (S)-3-Hydroxyhexadecanoyl-CoA + Nicotinamide adenine dinucleotide | cytosol | 1.1.1.35 | WP_018997068.1 | -
HACD7i: 3-hydroxyacyl-CoA dehydrogenase (3-oxohexadecanoyl-CoA) | (S)-3-Hydroxyhexadecanoyl-CoA + Nicotinamide adenine dinucleotide -> 3-Oxohexadecanoyl-CoA + H+ + Nicotinamide adenine dinucleotide - reduced | cytosol | 1.1.1.35 | WP_018995495.1 or WP_018996411.1 | -
ACACT8r: Acetyl-CoA acyltransferase (hexadecanoyl-CoA), (r) | 3-Oxooctadecanoyl-CoA + Coenzyme A <-> Acetyl-CoA + Palmitoyl-CoA (n-C16:0CoA) | cytosol | - | WP_018998074.1 | -
ACCOAC: Acetyl-CoA carboxylase | Acetyl-CoA + ATP + Bicarbonate -> ADP + H+ + Malonyl-CoA + Phosphate | cytosol | 6.4.1.2 | WP_018995715.1 and WP_018996179.1 and WP_018996180.1 and WP_018998299.1 | -
MCOATA: Malonyl-CoA-ACP transacylase | Acyl carrier protein + Malonyl-CoA <-> Coenzyme A + Malonyl-[acyl-carrier protein] | cytosol | 2.3.1.86 | WP_018996136.1 or (WP_018996136.1 and WP_018996138.1) | -
C120SN: Fatty acid biosynthesis (n-C12:0) | Acetoacetyl-ACP + 14 H+ + 4 Malonyl-[acyl-carrier protein] + 10 Nicotinamide adenine dinucleotide phosphate - reduced -> 4 Acyl carrier protein + 4 CO2 + Dodecanoyl-ACP (n-C12:0ACP) + 5 H2O + 10 Nicotinamide adenine dinucleotide phosphate | cytosol | - | (WP_018996137.1 and WP_018996139.1 and WP_018997391.1 and WP_018997414.1) or (WP_018996137.1 and WP_018997391.1 and WP_018997413.1 and WP_018997414.1) | -
ACOATA: Acetyl-CoA ACP transacylase | Acyl carrier protein + Acetyl-CoA <-> Acetyl-ACP + Coenzyme A | cytosol | 2.3.1.86 | WP_018996139.1 or WP_018996621.1 or WP_018997012.1 or WP_018997413.1 or WP_018997585.1 or WP_026296692.1 or (WP_018996138.1 and WP_026296692.1) | -
KAS14: Beta-ketoacyl-ACP synthase | Acetyl-ACP + H+ + Malonyl-[acyl-carrier protein] -> Acyl carrier protein + Acetoacetyl-ACP + CO2 | cytosol | 2.3.1.86 | WP_018996139.1 or WP_018996621.1 or WP_018996624.1 or WP_018997012.1 or WP_018997413.1 or WP_018997585.1 or WP_026296692.1 | -
C140SN: Fatty acid biosynthesis (n-C14:0) | Acetoacetyl-ACP + 17 H+ + 5 Malonyl-[acyl-carrier protein] + 12 Nicotinamide adenine dinucleotide phosphate - reduced -> 5 Acyl carrier protein + 5 CO2 + 6 H2O + Myristoyl-ACP (n-C14:0ACP) + 12 Nicotinamide adenine dinucleotide phosphate | cytosol | - | (WP_018996137.1 and WP_018996139.1 and WP_018997391.1 and WP_018997414.1) or (WP_018996137.1 and WP_018997391.1 and WP_018997413.1 and WP_018997414.1) | -
C160SN: Fatty acid biosynthesis (n-C16:0) | Acetoacetyl-ACP + 20 H+ + 6 Malonyl-[acyl-carrier protein] + 14 Nicotinamide adenine dinucleotide phosphate - reduced -> 6 Acyl carrier protein + 6 CO2 + 7 H2O + 14 Nicotinamide adenine dinucleotide phosphate + Palmitoyl-ACP (n-C16:0ACP) | cytosol | - | (WP_018996137.1 and WP_018996139.1 and WP_018997391.1 and WP_018997414.1) or (WP_018996137.1 and WP_018997391.1 and WP_018997413.1 and WP_018997414.1) | -
KAS16: 3-hydroxy-myristoyl-ACP synthesis | Dodecanoyl-ACP (n-C12:0ACP) + 2 H+ + Malonyl-[acyl-carrier protein] + Nicotinamide adenine dinucleotide phosphate - reduced -> (R)-3-Hydroxytetradecanoyl-[acyl-carrier protein] + Acyl carrier protein + CO2 + Nicotinamide adenine dinucleotide phosphate | cytosol | - | (WP_018996137.1 and WP_018996139.1) or (WP_018996137.1 and WP_018997413.1) | -
KAS15: Beta-ketoacyl-ACP synthase (2) | Acetyl-CoA + H+ + Malonyl-[acyl-carrier protein] -> Acetoacetyl-ACP + CO2 + Coenzyme A | cytosol | 2.3.1.180 | WP_018996139.1 or WP_018996621.1 or WP_018997012.1 or WP_026296692.1 | -
MACPD: Malonyl-ACP decarboxylase | H+ + Malonyl-[acyl-carrier protein] -> Acetyl-ACP + CO2 | cytosol | 4.1.1.87 | WP_018996139.1 or WP_018996621.1 or WP_018997012.1 or WP_018997413.1 or WP_026296692.1 | -
ACACT5r: Acetyl-CoA C-acyltransferase (decanoyl-CoA) (r) | 3-Oxododecanoyl-CoA + Coenzyme A -> Acetyl-CoA + Decanoyl-CoA (n-C10:0CoA) | cytosol | 2.3.1.9 | WP_018998074.1 | -
CDAPPA_EC: CDP-Diacylglycerol pyrophostatase (Ecoli) | H2O + 0.02 CDPdiacylglycerol (E coli) -> CMP + 2 H+ + 0.02 Phosphatidate (E.coli) | cytosol | - | - | -
DASYN_EC: CDP-Diacylglycerol synthetase (Ecoli) | CTP + H+ + 0.02 Phosphatidate (E.coli) <-> Diphosphate + 0.02 CDPdiacylglycerol (E coli) | cytosol | - | WP_018996905.1 | -
HACD5: 3-hydroxyacyl-CoA dehydrogenase (3-oxododecanoyl-CoA) | 3-Oxododecanoyl-CoA + H+ + Nicotinamide adenine dinucleotide - reduced <-> (S)-3-Hydroxydodecanoyl-CoA + Nicotinamide adenine dinucleotide | cytosol | 1.1.1.35 | WP_018997068.1 | -
HACD5i: 3-hydroxyacyl-CoA dehydrogenase (3-oxododecanoyl-CoA) | (S)-3-Hydroxydodecanoyl-CoA + Nicotinamide adenine dinucleotide -> 3-Oxododecanoyl-CoA + H+ + Nicotinamide adenine dinucleotide - reduced | cytosol | 1.1.1.35 | WP_018995495.1 or WP_018996411.1 | -
HACD8: 3-hydroxyacyl-CoA dehydrogenase (3-oxooctadecanoyl-CoA), peroxisomal | 3-Oxooctadecanoyl-CoA + H+ + Nicotinamide adenine dinucleotide - reduced <-> (S)-3-Hydroxyoctadecanoyl-CoA + Nicotinamide adenine dinucleotide | cytosol | 1.1.1.35 | WP_018997068.1 | -
HACD8i: 3-hydroxyacyl-CoA dehydrogenase (3-oxooctadecanoyl-CoA) | (S)-3-Hydroxyoctadecanoyl-CoA + Nicotinamide adenine dinucleotide -> 3-Oxooctadecanoyl-CoA + H+ + Nicotinamide adenine dinucleotide - reduced | cytosol | 1.1.1.35 | WP_018995495.1 | -